Organism: Companilactobacillus paralimentarius DSM 13238 = JCM 10415. Proteins placed by automatic annotation (unreviewed entries).

Sub-pathway: ppGpp from GTP
Step 1 of 2: GTP diphosphokinase (EC 2.7.6.5). Genes: FD33_GL000612 (A0A0R1PGM2)
  GTP + ATP = guanosine 3'-diphosphate 5'-triphosphate + AMP [RHEA:22088]

Not placed at a step:
Other members. Genes: FD33_GL001998 (A0A0R1PGC8), FD33_GL000704 (A0A0R1PR74)

Pathway: ppGpp biosynthesis (purine metabolism) in Companilactobacillus paralimentarius DSM 13238 = JCM 10415.
